# Fatty acid biosynthesis - Francisella tularensis subsp. novicida U112
KEGG pathway ftx00061
Organism: Francisella tularensis subsp. novicida U112 (Prokaryotes > Bacteria > other Gammaproteobacteria > Francisella)
Derived from the reference map by orthology, which does not show that the pathway is active here.
Class: Metabolism > Lipid metabolism

Fatty acid biosynthesis, elongation (module M00083, complete in this genome)
(1) Acetyl-[acyl-carrier protein] + Malonyl-[acyl-carrier protein] => Acetoacetyl-[acp]. Acetyl-[acyl-carrier protein] + Malonyl-[acyl-carrier protein] <=> Acetoacetyl-[acp] + CO2 + Acyl-carrier protein (R04355, EC 2.3.1.179). Catalysed by 3-oxoacyl-[acyl-carrier-protein] synthase II: fabF (AW25_662).
(2) Acetoacetyl-[acp] <=> (3R)-3-Hydroxybutanoyl-[acyl-carrier protein]. (3R)-3-Hydroxybutanoyl-[acyl-carrier protein] + NADP+ <=> Acetoacetyl-[acp] + NADPH + H+ (R04533, EC 1.1.1.100). Catalysed by 3-oxoacyl-[acyl-carrier protein] reductase: fabG (AW25_664).
(3) (3R)-3-Hydroxybutanoyl-[acyl-carrier protein] <=> But-2-enoyl-[acyl-carrier protein]. (3R)-3-Hydroxybutanoyl-[acyl-carrier protein] <=> But-2-enoyl-[acyl-carrier protein] + H2O (R04428, EC 4.2.1.59). Catalysed by 3-hydroxyacyl-[acyl-carrier-protein] dehydratase: fabZ (AW25_522).
(4) But-2-enoyl-[acyl-carrier protein] <=> Butyryl-[acp]. Butyryl-[acp] + NAD+ <=> But-2-enoyl-[acyl-carrier protein] + NADH + H+ (R04429, EC 1.3.1.9). Catalysed by enoyl-[acyl-carrier protein] reductase I: fabI (AW25_779). Alternatively: Butyryl-[acp] + NADP+ <=> But-2-enoyl-[acyl-carrier protein] + NADPH + H+ (R04430, EC 1.3.1.10). Catalysed by enoyl-[acyl-carrier protein] reductase I: fabI.
(5) Butyryl-[acp] + Malonyl-[acyl-carrier protein] => 3-Oxohexanoyl-[acp]. Butyryl-[acp] + Malonyl-[acyl-carrier protein] <=> 3-Oxohexanoyl-[acp] + CO2 + Acyl-carrier protein (R04952, EC 2.3.1.179). Catalysed by 3-oxoacyl-[acyl-carrier-protein] synthase II: fabF.
(6) 3-Oxohexanoyl-[acp] <=> (3R)-3-Hydroxyhexanoyl-[acyl-carrier protein]. (3R)-3-Hydroxyhexanoyl-[acyl-carrier protein] + NADP+ <=> 3-Oxohexanoyl-[acp] + NADPH + H+ (R04953, EC 1.1.1.100). Catalysed by 3-oxoacyl-[acyl-carrier protein] reductase: fabG.
(7) (3R)-3-Hydroxyhexanoyl-[acyl-carrier protein] <=> trans-Hex-2-enoyl-[acp]. (3R)-3-Hydroxyhexanoyl-[acyl-carrier protein] <=> trans-Hex-2-enoyl-[acp] + H2O (R04954, EC 4.2.1.59). Catalysed by 3-hydroxyacyl-[acyl-carrier-protein] dehydratase: fabZ.
(8) trans-Hex-2-enoyl-[acp] <=> Hexanoyl-[acp]. Hexanoyl-[acp] + NAD+ <=> trans-Hex-2-enoyl-[acp] + NADH + H+ (R04955, EC 1.3.1.9). Catalysed by enoyl-[acyl-carrier protein] reductase I: fabI. Alternatively: Hexanoyl-[acp] + NADP+ <=> trans-Hex-2-enoyl-[acp] + NADPH + H+ (R04956, EC 1.3.1.10). Catalysed by enoyl-[acyl-carrier protein] reductase I: fabI.
(9) Hexanoyl-[acp] + Malonyl-[acyl-carrier protein] => 3-Oxooctanoyl-[acp]. Hexanoyl-[acp] + Malonyl-[acyl-carrier protein] <=> 3-Oxooctanoyl-[acp] + CO2 + Acyl-carrier protein (R04957, EC 2.3.1.179). Catalysed by 3-oxoacyl-[acyl-carrier-protein] synthase II: fabF.
(10) 3-Oxooctanoyl-[acp] <=> (3R)-3-Hydroxyoctanoyl-[acyl-carrier protein]. (3R)-3-Hydroxyoctanoyl-[acyl-carrier protein] + NADP+ <=> 3-Oxooctanoyl-[acp] + NADPH + H+ (R04536, EC 1.1.1.100). Catalysed by 3-oxoacyl-[acyl-carrier protein] reductase: fabG.
(11) (3R)-3-Hydroxyoctanoyl-[acyl-carrier protein] <=> trans-Oct-2-enoyl-[acp]. (3R)-3-Hydroxyoctanoyl-[acyl-carrier protein] <=> trans-Oct-2-enoyl-[acp] + H2O (R04537, EC 4.2.1.59). Catalysed by 3-hydroxyacyl-[acyl-carrier-protein] dehydratase: fabZ.
(12) trans-Oct-2-enoyl-[acp] <=> Octanoyl-[acp]. Octanoyl-[acp] + NAD+ <=> trans-Oct-2-enoyl-[acp] + NADH + H+ (R04958, EC 1.3.1.9). Catalysed by enoyl-[acyl-carrier protein] reductase I: fabI. Alternatively: Octanoyl-[acp] + NADP+ <=> trans-Oct-2-enoyl-[acp] + NADPH + H+ (R04959, EC 1.3.1.10). Catalysed by enoyl-[acyl-carrier protein] reductase I: fabI.
(13) Octanoyl-[acp] + Malonyl-[acyl-carrier protein] => 3-Oxodecanoyl-[acp]. Octanoyl-[acp] + Malonyl-[acyl-carrier protein] <=> 3-Oxodecanoyl-[acp] + CO2 + Acyl-carrier protein (R04960, EC 2.3.1.179). Catalysed by 3-oxoacyl-[acyl-carrier-protein] synthase II: fabF.
(14) 3-Oxodecanoyl-[acp] <=> (3R)-3-Hydroxydecanoyl-[acyl-carrier protein]. (3R)-3-Hydroxydecanoyl-[acyl-carrier protein] + NADP+ <=> 3-Oxodecanoyl-[acp] + NADPH (R04534, EC 1.1.1.100). Catalysed by 3-oxoacyl-[acyl-carrier protein] reductase: fabG.
(15) (3R)-3-Hydroxydecanoyl-[acyl-carrier protein] <=> trans-Dec-2-enoyl-[acp]. (3R)-3-Hydroxydecanoyl-[acyl-carrier protein] <=> trans-Dec-2-enoyl-[acp] + H2O (R04535, EC 4.2.1.59). Catalysed by 3-hydroxyacyl-[acyl-carrier-protein] dehydratase: fabZ.
(16) trans-Dec-2-enoyl-[acp] <=> Decanoyl-[acp]. Decanoyl-[acp] + NAD+ <=> trans-Dec-2-enoyl-[acp] + NADH + H+ (R04961, EC 1.3.1.9). Catalysed by enoyl-[acyl-carrier protein] reductase I: fabI. Alternatively: Decanoyl-[acp] + NADP+ <=> trans-Dec-2-enoyl-[acp] + NADPH + H+ (R04962, EC 1.3.1.10). Catalysed by enoyl-[acyl-carrier protein] reductase I: fabI.
(17) Decanoyl-[acp] + Malonyl-[acyl-carrier protein] => 3-Oxododecanoyl-[acp]. Decanoyl-[acp] + Malonyl-[acyl-carrier protein] <=> 3-Oxododecanoyl-[acp] + CO2 + Acyl-carrier protein (R04963, EC 2.3.1.179). Catalysed by 3-oxoacyl-[acyl-carrier-protein] synthase II: fabF.
(18) 3-Oxododecanoyl-[acp] <=> (3R)-3-Hydroxydodecanoyl-[acyl-carrier protein]. (3R)-3-Hydroxydodecanoyl-[acyl-carrier protein] + NADP+ <=> 3-Oxododecanoyl-[acp] + NADPH + H+ (R04964, EC 1.1.1.100). Catalysed by 3-oxoacyl-[acyl-carrier protein] reductase: fabG.
(19) (3R)-3-Hydroxydodecanoyl-[acyl-carrier protein] <=> trans-Dodec-2-enoyl-[acp]. (3R)-3-Hydroxydodecanoyl-[acyl-carrier protein] <=> trans-Dodec-2-enoyl-[acp] + H2O (R04965, EC 4.2.1.59). Catalysed by 3-hydroxyacyl-[acyl-carrier-protein] dehydratase: fabZ.
(20) trans-Dodec-2-enoyl-[acp] <=> Dodecanoyl-[acyl-carrier protein]. Dodecanoyl-[acyl-carrier protein] + NAD+ <=> trans-Dodec-2-enoyl-[acp] + NADH + H+ (R04724, EC 1.3.1.9). Catalysed by enoyl-[acyl-carrier protein] reductase I: fabI. Alternatively: Dodecanoyl-[acyl-carrier protein] + NADP+ <=> trans-Dodec-2-enoyl-[acp] + NADPH + H+ (R04725, EC 1.3.1.10). Catalysed by enoyl-[acyl-carrier protein] reductase I: fabI.
(21) Dodecanoyl-[acyl-carrier protein] + Malonyl-[acyl-carrier protein] => 3-Oxotetradecanoyl-[acp]. Dodecanoyl-[acyl-carrier protein] + Malonyl-[acyl-carrier protein] <=> 3-Oxotetradecanoyl-[acp] + CO2 + Acyl-carrier protein (R04726, EC 2.3.1.179). Catalysed by 3-oxoacyl-[acyl-carrier-protein] synthase II: fabF.
(22) 3-Oxotetradecanoyl-[acp] <=> (3R)-3-Hydroxytetradecanoyl-[acyl-carrier protein]. (3R)-3-Hydroxytetradecanoyl-[acyl-carrier protein] + NADP+ <=> 3-Oxotetradecanoyl-[acp] + NADPH + H+ (R04566, EC 1.1.1.100). Catalysed by 3-oxoacyl-[acyl-carrier protein] reductase: fabG.
(23) (3R)-3-Hydroxytetradecanoyl-[acyl-carrier protein] <=> trans-Tetradec-2-enoyl-[acp]. (3R)-3-Hydroxytetradecanoyl-[acyl-carrier protein] <=> trans-Tetradec-2-enoyl-[acp] + H2O (R04568, EC 4.2.1.59). Catalysed by 3-hydroxyacyl-[acyl-carrier-protein] dehydratase: fabZ.
(24) trans-Tetradec-2-enoyl-[acp] <=> Tetradecanoyl-[acp]. Tetradecanoyl-[acp] + NAD+ <=> trans-Tetradec-2-enoyl-[acp] + NADH + H+ (R04966, EC 1.3.1.9). Catalysed by enoyl-[acyl-carrier protein] reductase I: fabI. Alternatively: Tetradecanoyl-[acp] + NADP+ <=> trans-Tetradec-2-enoyl-[acp] + NADPH + H+ (R04967, EC 1.3.1.10). Catalysed by enoyl-[acyl-carrier protein] reductase I: fabI.
(25) Tetradecanoyl-[acp] + Malonyl-[acyl-carrier protein] => 3-Oxohexadecanoyl-[acp]. Tetradecanoyl-[acp] + Malonyl-[acyl-carrier protein] <=> 3-Oxohexadecanoyl-[acp] + CO2 + Acyl-carrier protein (R04968, EC 2.3.1.179). Catalysed by 3-oxoacyl-[acyl-carrier-protein] synthase II: fabF.
(26) 3-Oxohexadecanoyl-[acp] <=> (3R)-3-Hydroxypalmitoyl-[acyl-carrier protein]. (3R)-3-Hydroxypalmitoyl-[acyl-carrier protein] + NADP+ <=> 3-Oxohexadecanoyl-[acp] + NADPH + H+ (R04543, EC 1.1.1.100). Catalysed by 3-oxoacyl-[acyl-carrier protein] reductase: fabG.
(27) (3R)-3-Hydroxypalmitoyl-[acyl-carrier protein] <=> trans-Hexadec-2-enoyl-[acp]. (3R)-3-Hydroxypalmitoyl-[acyl-carrier protein] <=> trans-Hexadec-2-enoyl-[acp] + H2O (R04544, EC 4.2.1.59). Catalysed by 3-hydroxyacyl-[acyl-carrier-protein] dehydratase: fabZ.
(28) trans-Hexadec-2-enoyl-[acp] <=> Hexadecanoyl-[acp]. Hexadecanoyl-[acp] + NAD+ <=> trans-Hexadec-2-enoyl-[acp] + NADH + H+ (R04969, EC 1.3.1.9). Catalysed by enoyl-[acyl-carrier protein] reductase I: fabI. Alternatively: Hexadecanoyl-[acp] + NADP+ <=> trans-Hexadec-2-enoyl-[acp] + NADPH + H+ (R04970, EC 1.3.1.10). Catalysed by enoyl-[acyl-carrier protein] reductase I: fabI.

Fatty acid biosynthesis, initiation (module M00082, complete in this genome)
(1) Acetyl-CoA <=> Malonyl-CoA. ATP + Acetyl-CoA + HCO3- <=> ADP + Orthophosphate + Malonyl-CoA (R00742, EC 6.4.1.2). Catalysed by acetyl-CoA carboxylase, biotin carboxylase subunit: accC (AW25_1465); acetyl-CoA carboxylase carboxyl transferase subunit alpha: accA (AW25_493); acetyl-CoA carboxylase carboxyl transferase subunit beta: accD (AW25_1771); acetyl-CoA carboxylase biotin carboxyl carrier protein: accB (AW25_1466).
(2) Malonyl-CoA => Malonyl-[acyl-carrier protein]. Malonyl-CoA + Acyl-carrier protein <=> CoA + Malonyl-[acyl-carrier protein] (R01626, EC 2.3.1.39). Catalysed by [acyl-carrier-protein] S-malonyltransferase: fabD (AW25_665).
(3) From the substrate of step 1: Acetyl-CoA => Acetyl-[acyl-carrier protein]. Reaction R01624. No gene is listed for this step.
(4) Acetyl-[acyl-carrier protein] + Malonyl-[acyl-carrier protein] => Acetoacetyl-[acp]. Reaction R04355 (fabF), as in step 1 of module M00083.
Alternative to steps 3-4: Acetyl-CoA + Malonyl-[acyl-carrier protein] => Acetoacetyl-[acp]. Acetyl-CoA + Malonyl-[acyl-carrier protein] <=> Acetoacetyl-[acp] + CoA + CO2 (R10707, EC 2.3.1.180). Catalysed by 3-oxoacyl-[acyl-carrier-protein] synthase III: fabH (AW25_666).

Further reactions
Hexadecanoic acid => Palmitoyl-CoA. ATP + Hexadecanoic acid + CoA <=> AMP + Palmitoyl-CoA + Diphosphate (R01280, EC 6.2.1.3). Catalysed by long-chain-fatty-acid---CoA ligase: AW25_565, AW25_732.
Acyl-[acyl-carrier protein] + Malonyl-[acyl-carrier protein] => 3-Oxoacyl-[acyl-carrier protein]. Acyl-[acyl-carrier protein] + Malonyl-[acyl-carrier protein] <=> 3-Oxoacyl-[acyl-carrier protein] + CO2 + Acyl-carrier protein (R02768, EC 2.3.1.179). Catalysed by 3-oxoacyl-[acyl-carrier-protein] synthase II: fabF.
3-Oxoacyl-[acyl-carrier protein] <=> (3R)-3-Hydroxyacyl-[acyl-carrier protein]. (3R)-3-Hydroxyacyl-[acyl-carrier protein] + NADP+ <=> 3-Oxoacyl-[acyl-carrier protein] + NADPH + H+ (R02767, EC 1.1.1.100). Catalysed by 3-oxoacyl-[acyl-carrier protein] reductase: fabG.
(3R)-3-Hydroxyacyl-[acyl-carrier protein] <=> trans-2,3-Dehydroacyl-[acyl-carrier protein]. (3R)-3-Hydroxyacyl-[acyl-carrier protein] <=> trans-2,3-Dehydroacyl-[acyl-carrier protein] + H2O (R10208, EC 4.2.1.59). Catalysed by 3-hydroxyacyl-[acyl-carrier-protein] dehydratase: fabZ.
trans-2,3-Dehydroacyl-[acyl-carrier protein] <=> Acyl-[acyl-carrier protein]. Acyl-[acyl-carrier protein] + NAD+ <=> trans-2,3-Dehydroacyl-[acyl-carrier protein] + NADH + H+ (R01403, EC 1.3.1.9). Catalysed by enoyl-[acyl-carrier protein] reductase I: fabI.
trans-2,3-Dehydroacyl-[acyl-carrier protein] <=> Acyl-[acyl-carrier protein]. Acyl-[acyl-carrier protein] + NADP+ <=> trans-2,3-Dehydroacyl-[acyl-carrier protein] + NADPH + H+ (R01404, EC 1.3.1.10). Catalysed by enoyl-[acyl-carrier protein] reductase I: fabI.
Hexadecanoyl-[acp] + Malonyl-[acyl-carrier protein] => 3-Oxostearoyl-[acp]. Hexadecanoyl-[acp] + Malonyl-[acyl-carrier protein] <=> 3-Oxostearoyl-[acp] + Acyl-carrier protein + CO2 (R07762, EC 2.3.1.179). Catalysed by 3-oxoacyl-[acyl-carrier-protein] synthase II: fabF.
3-Oxostearoyl-[acp] <=> (3R)-3-Hydroxyoctadecanoyl-[acyl-carrier protein]. 3-Oxostearoyl-[acp] + NADPH + H+ <=> (3R)-3-Hydroxyoctadecanoyl-[acyl-carrier protein] + NADP+ (R07763, EC 1.1.1.100). Catalysed by 3-oxoacyl-[acyl-carrier protein] reductase: fabG.
(3R)-3-Hydroxyoctadecanoyl-[acyl-carrier protein] <=> (2E)-Octadecenoyl-[acp]. (3R)-3-Hydroxyoctadecanoyl-[acyl-carrier protein] <=> (2E)-Octadecenoyl-[acp] + H2O (R07764, EC 2.3.1.-, 4.2.1.-). Catalysed by 3-hydroxyacyl-[acyl-carrier-protein] dehydratase: fabZ.
(2E)-Octadecenoyl-[acp] <=> Octadecanoyl-[acyl-carrier protein]. (2E)-Octadecenoyl-[acp] + NADH + H+ <=> Octadecanoyl-[acyl-carrier protein] + NAD+ (R07765, EC 1.3.1.9). Catalysed by enoyl-[acyl-carrier protein] reductase I: fabI.
Long-chain fatty acid => Long-chain acyl-CoA. ATP + Long-chain fatty acid + CoA <=> AMP + Diphosphate + Long-chain acyl-CoA (R00390, EC 6.2.1.3). Catalysed by long-chain-fatty-acid---CoA ligase: AW25_565, AW25_732.

Other genes on the map
acpP (AW25_663): acyl carrier protein [K02078]

Modules complete in this genome
beta-Oxidation, acyl-CoA synthesis (M00086)
Fatty acid biosynthesis, initiation (M00082)
Fatty acid biosynthesis, elongation (M00083)
